Pectin degradation in Arachidicoccus ginsenosidivorans

Class: Glycan metabolism. Proteins placed by automatic annotation (unreviewed entries).

Sub-pathway: 2-dehydro-3-deoxy-D-gluconate from pectin
Step 1 of 5: pectinesterase (EC 3.1.1.11). Genes: FSB73_14420 (A0A5B8VQ26)
  [(1->4)-alpha-D-galacturonosyl methyl ester](n) + n H2O = [(1->4)-alpha-D-galacturonosyl](n) + n methanol + n H(+) [RHEA:22380]
Step 4 of 5: 5-dehydro-4-deoxy-D-glucuronate isomerase (EC 5.3.1.17). Genes: kduI (FSB73_01670, A0A5B8VGJ9)
  5-dehydro-4-deoxy-D-glucuronate = 3-deoxy-D-glycero-2,5-hexodiulosonate [RHEA:23896]
